Glycerophospholipid metabolism in Spiroplasma phoeniceum P40

Class: Membrane lipid metabolism. Proteins placed by automatic annotation (unreviewed entries).

Member: glycerol-3-phosphate dehydrogenase [NAD(P)(+)] (EC 1.1.1.94); glycerol-3-phosphate dehydrogenase (NAD(+)) (EC 1.1.1.8). Genes: gpsA (SDAV_00681, A0A345DN80)
  sn-glycerol 3-phosphate + NAD(+) = dihydroxyacetone phosphate + NADH + H(+) [RHEA:11092]
  sn-glycerol 3-phosphate + NADP(+) = dihydroxyacetone phosphate + NADPH + H(+) [RHEA:11096]
